UDP-alpha-D-glucuronate biosynthesis in Segatella buccae ATCC 33574

Class: Nucleotide-sugar biosynthesis. Proteins placed by automatic annotation (unreviewed entries).

Sub-pathway: UDP-alpha-D-glucuronate from UDP-alpha-D-glucose
Step 1 of 1: UDP-glucose 6-dehydrogenase (EC 1.1.1.22). Genes: ugd (HMPREF6485_2469, E6KA33)
  UDP-alpha-D-glucose + 2 NAD(+) + H2O = UDP-alpha-D-glucuronate + 2 NADH + 3 H(+) [RHEA:23596]
